3-deoxy-D-manno-octulosonate biosynthesis in Hymenobacter persicinus

Class: Carbohydrate biosynthesis. Proteins placed by automatic annotation (unreviewed entries).

Sub-pathway: 3-deoxy-D-manno-octulosonate from D-ribulose 5-phosphate
Step 2 of 3: 3-deoxy-8-phosphooctulonate synthase (EC 2.5.1.55). Genes: EWM57_16325 (A0A4Q5LCI4)
  D-arabinose 5-phosphate + phosphoenolpyruvate + H2O = 3-deoxy-alpha-D-manno-2-octulosonate-8-phosphate + phosphate [RHEA:14053]
